Pathway: Benzoate degradation - Streptomyces xanthophaeus
KEGG pathway sxt00362
Organism: Streptomyces xanthophaeus (Prokaryotes > Bacteria > Actinomycetota > Streptomyces)
Genes are placed on KEGG's reference pathway by orthology. The organism may not use every step.
Class: Metabolism > Xenobiotics biodegradation and metabolism

Reactions:
  Cyclohexane-1-carboxylate => trans-4-Hydroxycyclohexanecarboxylate. Cyclohexane-1-carboxylate + 2 Reduced ferredoxin + Oxygen + 2 H+ <=> trans-4-Hydroxycyclohexanecarboxylate + 2 Oxidized ferredoxin + H2O (R13327, EC 1.14.15.40). Catalysed by 3-phenylpropionate/trans-cinnamate dioxygenase ferredoxin reductase component: thcD_1 (KPP03845_102351), thcD_2 (KPP03845_102647).
  2-Hydroxy-2,4-pentadienoate => 4-Hydroxy-2-oxopentanoate. 2-Hydroxy-2,4-pentadienoate + H2O <=> 4-Hydroxy-2-oxopentanoate (R02601, EC 4.2.1.80). Catalysed by 2-keto-4-pentenoate hydratase: tesE (KPP03845_200127).
  4-Hydroxy-2-oxopentanoate => Acetaldehyde + Pyruvate. Acetaldehyde + Pyruvate <=> 4-Hydroxy-2-oxopentanoate (R00750, EC 4.1.3.39). Catalysed by 4-hydroxy 2-oxovalerate aldolase: KPP03845_200129.
  Acetaldehyde <=> Acetyl-CoA. Acetaldehyde + CoA + NAD+ <=> Acetyl-CoA + NADH + H+ (R00228, EC 1.2.1.10). Catalysed by acetaldehyde dehydrogenase: bphJ (KPP03845_200128).
  3-Oxoadipyl-CoA => Succinyl-CoA + Acetyl-CoA. Succinyl-CoA + Acetyl-CoA <=> CoA + 3-Oxoadipyl-CoA (R00829, EC 2.3.1.16). Catalysed by acetyl-CoA acyltransferase: fadA5_1 (KPP03845_102241), pcaF (KPP03845_102530), fadA5_2 (KPP03845_102562), paaJ_1 (KPP03845_105685).
  4-Hydroxybenzoate <=> 3,4-Dihydroxybenzoate. 4-Hydroxybenzoate + Oxygen + NADPH + H+ <=> 3,4-Dihydroxybenzoate + NADP+ + H2O (R01298, EC 1.14.13.2). Catalysed by p-hydroxybenzoate 3-monooxygenase: praI (KPP03845_100300).
  3-Hydroxypimeloyl-CoA => 3-Oxopimeloyl-CoA. 3-Hydroxypimeloyl-CoA + NAD+ <=> 3-Oxopimeloyl-CoA + NADH + H+ (R05305, EC 1.1.1.35). Catalysed by 3-hydroxyacyl-CoA dehydrogenase / enoyl-CoA hydratase / 3-hydroxybutyryl-CoA epimerase: fadJ_2 (KPP03845_106106).
  3-Oxopimeloyl-CoA => Glutaryl-CoA. 3-Oxopimeloyl-CoA + CoA <=> Glutaryl-CoA + Acetyl-CoA (R05586, EC 2.3.1.16). Catalysed by acetyl-CoA acyltransferase: fadA5_1, pcaF, fadA5_2, paaJ_1.
  Glutaryl-CoA => Crotonoyl-CoA. Glutaryl-CoA + Electron-transferring flavoprotein <=> Crotonoyl-CoA + Reduced electron-transferring flavoprotein + CO2 (R02488, EC 1.3.8.6). Catalysed by glutaryl-CoA dehydrogenase: mmgC_2 (KPP03845_101983).
  Crotonoyl-CoA => (S)-3-Hydroxybutanoyl-CoA. (S)-3-Hydroxybutanoyl-CoA <=> Crotonoyl-CoA + H2O (R03026, EC 4.2.1.17). Catalysed by enoyl-CoA hydratase: KPP03845_105186, echA8 (KPP03845_106584); 3-hydroxyacyl-CoA dehydrogenase / enoyl-CoA hydratase / 3-hydroxybutyryl-CoA epimerase: fadJ_2.
  (S)-3-Hydroxybutanoyl-CoA => Acetoacetyl-CoA. (S)-3-Hydroxybutanoyl-CoA + NADP+ <=> Acetoacetyl-CoA + NADPH + H+ (R01976, EC 1.1.1.157). Catalysed by 3-hydroxybutyryl-CoA dehydrogenase: fadB2_1 (KPP03845_100346), fadB2_2 (KPP03845_101830), paaH (KPP03845_103817), KPP03845_105118, hbd (KPP03845_105980), fadB2_3 (KPP03845_106593).
  Acetoacetyl-CoA => Acetyl-CoA. 2 Acetyl-CoA <=> CoA + Acetoacetyl-CoA (R00238, EC 2.3.1.16, 2.3.1.9). Catalysed by acetyl-CoA C-acetyltransferase: KPP03845_101058, fadA5_1, fadA5_2, fadA_1 (KPP03845_103183), KPP03845_105132, fadA_2 (KPP03845_106105); acetyl-CoA acyltransferase: fadA5_1, pcaF, fadA5_2, paaJ_1.

Compounds on the reference map, across all species:
Pyruvate; Acetyl-CoA; Oxaloacetate; Acetaldehyde; Catechol; Succinyl-CoA; Phenol; 4-Hydroxybenzoate; Benzoate; 2,3-Dihydroxybenzoate; 3,4-Dihydroxybenzoate; Acetoacetyl-CoA; Benzoyl-CoA; Glutaryl-CoA; Hydroquinone; 3-Hydroxybenzoate; 2-Hydroxy-2,4-pentadienoate; 2,5-Dihydroxybenzoate; 2-Hydroxymuconate semialdehyde; 3-Oxoadipate; Crotonoyl-CoA; Pimeloyl-CoA; (S)-3-Hydroxybutanoyl-CoA; 3-Carboxy-cis,cis-muconate; 2-Carboxy-2,5-dihydro-5-oxofuran-2-acetate; Benzene; Resorcinol; 2-Maleylacetate; 3-Oxoadipyl-CoA; Glutaconyl-1-CoA; cis,cis-Muconate; 2-Hydroxymuconate; 4-Methoxybenzoate; Benzene-1,2,4-triol; 4-Hydroxybenzoyl-CoA; gamma-Oxalocrotonate; 2-Oxo-2,3-dihydrofuran-5-acetate; 4-Hydroxy-2-oxopentanoate; 2-Pyrone-4,6-dicarboxylate; 3-Hydroxy-cis,cis-muconate; 4-Oxocyclohexanecarboxylate; cis-1,2-Dihydrobenzene-1,2-diol; 4-Carboxy-4-hydroxy-2-oxoadipate; (1E,3E)-4-Hydroxybuta-1,3-diene-1,2,4-tricarboxylate; trans-4-Hydroxycyclohexanecarboxylate; (1E)-4-Oxobut-1-ene-1,2,4-tricarboxylate; 3-Carboxy-2-hydroxymuconate semialdehyde; 4-Carboxy-2-hydroxymuconate semialdehyde; 3-Carboxy-2,5-dihydro-5-oxofuran-2-acetate; 2-Hydroxy-2-hydropyrone-4,6-dicarboxylate; Parapyruvate; 4-Methylene-2-oxoglutarate; (1R,6S)-1,6-Dihydroxycyclohexa-2,4-diene-1-carboxylate; Cyclohexa-1,5-diene-1-carbonyl-CoA; 2-Aminobenzenesulfonate; 3-Sulfocatechol; 3-Hydroxypimeloyl-CoA; 3-Oxopimeloyl-CoA; 6-Carboxyhex-2-enoyl-CoA; 6-Hydroxycyclohex-1-ene-1-carbonyl-CoA; Cyclohexa-2,5-diene-1-carbonyl-CoA; Cyclohexa-1,4-diene-1-carbonyl-CoA; Cyclohex-1-ene-1-carbonyl-CoA; 2-Hydroxycyclohexane-1-carbonyl-CoA; 2-Oxocyclohexane-1-carbonyl-CoA; 6-Oxocyclohex-1-ene-1-carbonyl-CoA; Cyclohexane-1-carboxylate; Cyclohexane-1-carbonyl-CoA; 5-Carboxy-2-pentenoyl-CoA; (S)-5-Oxo-2,5-dihydrofuran-2-acetate; 3,4-Didehydroadipyl-CoA; 3,4-Didehydroadipyl-CoA semialdehyde; 2,3-Epoxy-2,3-dihydrobenzoyl-CoA; 2,6-Dihydroxybenzoate; cis-4-Hydroxycyclohexane-1-carboxylate; 4-Oxocyclohex-2-ene-1-carboxylate; 4-Oxocyclohex-2,5-dienecarboxylate

Related pathways:
  Glycolysis / Gluconeogenesis; Citrate cycle (TCA cycle); Tyrosine metabolism; Phenylalanine metabolism; Aminobenzoate degradation; Folate biosynthesis
